Organism: Desulfocapsa sulfexigens DSM 10523. Proteins placed by automatic annotation (unreviewed entries).

Sub-pathway: alpha-ribazole from 5,6-dimethylbenzimidazole
Step 1 of 2: nicotinate-nucleotide--dimethylbenzimidazole phosphoribosyltransferase (EC 2.4.2.21). Genes: cobT (UWK_02956, M1PT56)
  5,6-dimethylbenzimidazole + nicotinate beta-D-ribonucleotide = alpha-ribazole 5'-phosphate + nicotinate + H(+) [RHEA:11196]

Pathway: alpha-ribazole biosynthesis (nucleoside biosynthesis) in Desulfocapsa sulfexigens DSM 10523.
